Taurine and hypotaurine metabolism - Campylobacter concisus 13826
KEGG pathway cco00430
Organism: Campylobacter concisus 13826 (Prokaryotes > Bacteria > Campylobacterota > Campylobacter)
Derived from the reference map by orthology, which does not show that the pathway is active here.
Class: Metabolism > Metabolism of other amino acids

## Phosphate acetyltransferase-acetate kinase pathway, acetyl-CoA => acetate (module M00579, complete in this genome)
1. Acetyl-CoA <=> Acetyl phosphate. Acetyl-CoA + Orthophosphate <=> CoA + Acetyl phosphate (R00230, EC 2.3.1.8). Catalysed by phosphate acetyltransferase: pta (CCC13826_0103).
2. Acetyl phosphate <=> Acetate. ATP + Acetate <=> ADP + Acetyl phosphate (R00315, EC 2.7.2.1). Catalysed by acetate kinase: ackA (CCC13826_0104).

## Modules complete in this genome
  Phosphate acetyltransferase-acetate kinase pathway, acetyl-CoA => acetate (M00579)
